L-lysine degradation via saccharopine pathway in Aliidiomarina iranensis

Class: Amino-acid degradation. Proteins placed by automatic annotation (unreviewed entries).

Sub-pathway: glutaryl-CoA from L-lysine
Step 6 of 6: dihydrolipoyllysine-residue succinyltransferase (EC 2.3.1.61). Genes: CWE08_11205 (A0A432VQK1)
  N(6)-[(R)-dihydrolipoyl]-L-lysyl-[protein] + succinyl-CoA = N(6)-[(R)-S(8)-succinyldihydrolipoyl]-L-lysyl-[protein] + CoA [RHEA:15213]
